Thiamine metabolism in Veillonella magna DSM 19857
Subsystem of AGORA2 Veillonella magna DSM 19857, a genome-scale metabolic model of Veillonella magna DSM 19857, version 2.01. It holds 8 reactions and 8 genes.

1. 4-amino-5-hydroxymethyl-2-methylpyrimidine synthetase (AHMMPS)
   5-amino-1-(5-phospho-D-ribosyl)imidazole + Water -> 4-Amino-5-hydroxymethyl-2-methylpyrimidine + glycolaldehyde + 0.5 O2 + hydrogenphosphate  (cytosol)
   Genes: G344_RS0100105

2. hydroxymethylpyrimidine kinase (ATP) (HMPK1), EC 2.7.1.49
   4-Amino-5-hydroxymethyl-2-methylpyrimidine + ATP -> 4-Amino-2-methyl-5-phosphomethylpyrimidine + ADP + proton  (cytosol)
   Genes: G344_RS0109075

3. phosphomethylpyrimidine kinase (PMPK), EC 2.7.4.7
   4-Amino-2-methyl-5-phosphomethylpyrimidine + ATP -> 2-Methyl-4-amino-5-hydroxymethylpyrimidine diphosphate + ADP  (cytosol)
   Genes: G344_RS0109075

4. thiamine-phosphate diphosphorylase (TMPPP), EC 2.5.1.3
   2-Methyl-4-amino-5-hydroxymethylpyrimidine diphosphate + 4-Methyl-5-(2-phosphoethyl)-thiazole + proton -> Diphosphate + Thiamin monophosphate  (cytosol)
   Genes: G344_RS11215 or G344_RS0104380

5. thiamine-phosphate kinase (TMPK), EC 2.7.4.16
   ATP + Thiamin monophosphate -> ADP + Thiamine diphosphate  (cytosol)
   Genes: G344_RS0108700

6. 4-amino-2-methyl-5-phosphomethylpyrimidine synthetase (AMPMS2)
   5-amino-1-(5-phospho-D-ribosyl)imidazole + Water + Nicotinamide adenine dinucleotide -> 4-Amino-2-methyl-5-phosphomethylpyrimidine + 2 Formate + 3 proton + Nicotinamide adenine dinucleotide - reduced  (cytosol)

7. hydroxyethylthiazole kinase (HETZK), EC 2.7.1.50
   4-Methyl-5-(2-hydroxyethyl)-thiazole + ATP -> 4-Methyl-5-(2-phosphoethyl)-thiazole + ADP + proton  (cytosol)
   Genes: G344_RS0109070

8. thiazole phosphate synthesis (THZPSN)
   ATP + L-cysteine + 1-deoxy-D-xylulose 5-phosphate + L-tyrosine -> 4-Hydroxy-benzyl alcohol + 4-Methyl-5-(2-phosphoethyl)-thiazole + L-alanine + AMP + Carbon dioxide + Water + proton + Diphosphate  (cytosol)
   Genes: unknown genes and G344_RS0104395 and G344_RS0104390 and unknown genes

Genes: G344_RS0100105, G344_RS0109070, G344_RS0109075, G344_RS0104395, G344_RS0104390, G344_RS0108700, G344_RS11215, G344_RS0104380